Protoheme biosynthesis in Rhodoplanes serenus

Class: Porphyrin-containing compound metabolism. Proteins placed by automatic annotation (unreviewed entries).

Sub-pathway: protoheme from protoporphyrin-IX
Step 1 of 1: protoporphyrin ferrochelatase (EC 4.98.1.1); coproporphyrin ferrochelatase (EC 4.99.1.9). Genes: hemH (RHODGE_RHODGE_00320, A0A3S4FAD9)
  heme b + 2 H(+) = protoporphyrin IX + Fe(2+) [RHEA:22584]
  Fe-coproporphyrin III + 2 H(+) = coproporphyrin III + Fe(2+) [RHEA:49572]
